A KEGG organism pathway
Organism: Moraxella nasovis (Prokaryotes > Bacteria > other Gammaproteobacteria > Moraxella)
Derived from the reference map by orthology, which does not show that the pathway is active here.

## Reactions
* UDP-alpha-D-galactose <=> UDP-glucose. UDP-glucose <=> UDP-alpha-D-galactose (R00291, EC 5.1.3.2). Catalysed by UDP-glucose 4-epimerase: galE (LU293_05680).
* D-Glucose 1-phosphate <=> UDP-glucose. UTP + D-Glucose 1-phosphate <=> Diphosphate + UDP-glucose (R00289, EC 2.7.7.9). Catalysed by UTP--glucose-1-phosphate uridylyltransferase: LU293_05665.

This pathway is Galactose metabolism - Moraxella nasovis.
KEGG pathway mns00052
Class: Metabolism > Carbohydrate metabolism
